# Peroxisome - Actinoplanes oblitus
KEGG pathway aou04146
Organism: Actinoplanes oblitus (Prokaryotes > Bacteria > Actinomycetota > Actinoplanes)
Projected from a reference pathway through KEGG orthologs, so not all of it need apply to this organism.
Only part of this genome's gene assignments is listed here.
Class: Cellular Processes > Transport and catabolism

Peroxisomes are essential organelles that play a key role in redox signalling and lipid homeostasis. They contribute to many crucial metabolic processes such as fatty acid oxidation, biosynthesis of ether lipids and free radical detoxification. The biogenesis of peroxisomes starts with the early peroxins PEX3, PEX16 and PEX19 and proceeds via several steps. The import of membrane proteins into peroxisomes needs PEX19 for recognition, targeting and insertion via docking at PEX3. Matrix proteins in the cytosol are recognized by peroxisomal targeting signals (PTS) and transported to the docking complex at the peroxisomal membrane. Peroxisomes' deficiencies lead to severe and often fatal inherited peroxisomal disorders (PD). PDs are usually classified in two groups. The first group is disorders of peroxisome biogenesis which include Zellweger syndrome, and the second group is single peroxisomal enzyme deficiencies.

Genes
ACTOB_000738: NADP-dependent isocitrate dehydrogenase [K00031; EC 1.1.1.42]
ACTOB_006154: acyl-CoA dehydrogenase [K00232; EC 1.3.3.6]
ACTOB_007053: FAD-dependent oxidoreductase [K00273; EC 1.4.3.3]
ACTOB_007446: FAD-dependent oxidoreductase [K00273; EC 1.4.3.3]
ACTOB_000027: hydroxymethylglutaryl-CoA lyase [K01640; EC 4.1.3.4]
ACTOB_002504: CaiB/BaiF CoA-transferase family protein [K01796; EC 5.1.99.4]
ACTOB_001749: long-chain fatty acid--CoA ligase [K01897; EC 6.2.1.3]
ACTOB_004148: acyl-CoA synthetase [K01897; EC 6.2.1.3]
ACTOB_005738: long-chain fatty acid--CoA ligase [K01897; EC 6.2.1.3]
ACTOB_005753: long-chain fatty acid--CoA ligase [K01897; EC 6.2.1.3]
ACTOB_008010: long-chain fatty acid--CoA ligase [K01897; EC 6.2.1.3]
ACTOB_008203: AMP-binding protein [K01897; EC 6.2.1.3]
nudC (ACTOB_007952): NAD(+) diphosphatase [K03426; EC 3.6.1.22]
ACTOB_003005: catalase [K03781; EC 1.11.1.6]
